Path2Models BMID000000141254: Ascorbate and aldarate metabolism
Organism: Gallus gallus
7 reactions and 9 genes.
The model assigns no subsystems; reactions are grouped by the KEGG pathway of their KEGG reaction, so a group may be only a fragment of its pathway. Arrows are two-way because the pipeline did not curate directions.

- H2O + NADP(+) + 2,5-dioxopentanoate <-> 2 H(+) + 2-oxoglutarate + NADPH in the intracellular. 2,5-dioxopentanoate:NADP+ 5-oxidoreductase (EC 1.2.1.-, 1.2.1.26, 1.2.1.3), encoded by ALDH2 or ALDH3A2.
- dioxygen + L-gulono-1,4-lactone <-> hydrogen peroxide + L-xylo-hex-3-ulono-1,4-lactone in the intracellular. L-gulono-1,4-lactone:oxygen 2-oxidoreductase (EC 1.1.3.24, 1.1.3.8), encoded by LOC770996.
- H(+) + ascorbate <-> L-xylo-hex-3-ulono-1,4-lactone in the intracellular. R00647 (EC 1.1.3.8), encoded by LOC770996.
- H2O + L-gulono-1,4-lactone <-> H(+) + L-gulonate in the intracellular. L-Gulono-1,4-lactone lactonohydrolase (EC 3.1.1.17, 3.1.1.25), encoded by RGN.
- H2O + UDP-D-glucose(2-) + 2 NAD(+) <-> 3 H(+) + 2 NADH(2-) + UDP-alpha-D-glucuronate(3-) in the intracellular. UDP-glucose:NAD+ 6-oxidoreductase (EC 1.1.1.22), encoded by UGDH.
- 3 H(+) + NADH(2-) + D-glucarate <-> D-glucurono-6,3-lactone + 2 H2O + NAD(+) in the intracellular. D-Glucuronolactone:NAD+ oxidoreductase (EC 1.2.1.3), encoded by ALDH2 or ALDH3A2 or ALDH9A1 or ALDH7A1.
- H2O + UDP-alpha-D-glucuronate(3-) <-> H(+) + UDP + D-glucopyranuronate in the intracellular. UDP-glucuronate glucuronohydrolase (EC 2.4.1.17, 3.2.1.-), encoded by UGT1A1 or UGT2A1 or UGT1A1.